# Phenylalanine metabolism - Streptomyces niveus
KEGG pathway snw00360
Organism: Streptomyces niveus (Prokaryotes > Bacteria > Actinomycetota > Streptomyces)
The steps and any description are KEGG's general ones. This genome's genes are matched to them by orthology.
Class: Metabolism > Amino acid metabolism

## Phenylacetate degradation, phenylaxetate => acetyl-CoA/succinyl-CoA (module M00878, partly present)
1. Phenylacetic acid => Phenylacetyl-CoA. Reaction R02539. No gene is listed for this step.
2. Phenylacetyl-CoA => 2-(1,2-Epoxy-1,2-dihydrophenyl)acetyl-CoA. Phenylacetyl-CoA + Oxygen + NADPH + H+ <=> 2-(1,2-Epoxy-1,2-dihydrophenyl)acetyl-CoA + H2O + NADP+ (R09838, EC 1.14.13.149). Catalysed by ring-1,2-phenylacetyl-CoA epoxidase subunit PaaA: BBN63_16540; ring-1,2-phenylacetyl-CoA epoxidase subunit PaaB: BBN63_16545; ring-1,2-phenylacetyl-CoA epoxidase subunit PaaC: BBN63_16550; ring-1,2-phenylacetyl-CoA epoxidase subunit PaaD: BBN63_16555; ring-1,2-phenylacetyl-CoA epoxidase subunit PaaE: BBN63_16560.
3. 2-(1,2-Epoxy-1,2-dihydrophenyl)acetyl-CoA <=> 2-Oxepin-2(3H)-ylideneacetyl-CoA (R09837, EC 5.3.3.18). Catalysed by 2-(1,2-epoxy-1,2-dihydrophenyl)acetyl-CoA isomerase: BBN63_11015.
4. 2-Oxepin-2(3H)-ylideneacetyl-CoA => 3-Oxo-5,6-dehydrosuberyl-CoA semialdehyde. Reaction R09836. No gene is listed for this step.
5. 3-Oxo-5,6-dehydrosuberyl-CoA semialdehyde => 3-Oxo-5,6-dehydrosuberyl-CoA. Reaction R09820. No gene is listed for this step.
6. 3-Oxo-5,6-dehydrosuberyl-CoA => 5-Carboxy-2-pentenoyl-CoA. 3-Oxo-5,6-dehydrosuberyl-CoA + CoA <=> 5-Carboxy-2-pentenoyl-CoA + Acetyl-CoA (R09839, EC 2.3.1.223). Catalysed by 2-(1,2-epoxy-1,2-dihydrophenyl)acetyl-CoA isomerase: BBN63_11015.
7. 5-Carboxy-2-pentenoyl-CoA => (3S)-3-Hydroxyadipyl-CoA. 5-Carboxy-2-pentenoyl-CoA + H2O <=> (3S)-3-Hydroxyadipyl-CoA (R06942, EC 4.2.1.17). Catalysed by enoyl-CoA hydratase: BBN63_09515.
8. (3S)-3-Hydroxyadipyl-CoA => 3-Oxoadipyl-CoA. (3S)-3-Hydroxyadipyl-CoA + NAD+ <=> 3-Oxoadipyl-CoA + NADH + H+ (R06941, EC 1.1.1.157). Catalysed by 3-hydroxybutyryl-CoA dehydrogenase: BBN63_01280, BBN63_05325, BBN63_09945, BBN63_16515, BBN63_28605, BBN63_28755, BBN63_32155.
9. 3-Oxoadipyl-CoA => Succinyl-CoA. Reaction R00829. No gene is listed for this step.

## Further reactions
* trans-Cinnamate => cis-3-(3-Carboxyethenyl)-3,5-cyclohexadiene-1,2-diol. trans-Cinnamate + Oxygen + NADH + H+ <=> cis-3-(3-Carboxyethenyl)-3,5-cyclohexadiene-1,2-diol + NAD+ (R06783, EC 1.14.12.19). Catalysed by 3-phenylpropionate/trans-cinnamate dioxygenase ferredoxin reductase component: BBN63_09150, BBN63_24235, BBN63_26045; 3-phenylpropionate/trans-cinnamate dioxygenase ferredoxin component: BBN63_26970.
* 2-Hydroxy-2,4-pentadienoate => 4-Hydroxy-2-oxopentanoate. 2-Hydroxy-2,4-pentadienoate + H2O <=> 4-Hydroxy-2-oxopentanoate (R02601, EC 4.2.1.80). Catalysed by 2-keto-4-pentenoate hydratase: BBN63_32965.
* 4-Hydroxy-2-oxopentanoate => Acetaldehyde. Acetaldehyde + Pyruvate <=> 4-Hydroxy-2-oxopentanoate (R00750, EC 4.1.3.39). Catalysed by 4-hydroxy 2-oxovalerate aldolase: BBN63_32955.
* Phenylpropanoate => cis-3-(Carboxy-ethyl)-3,5-cyclo-hexadiene-1,2-diol. Phenylpropanoate + Oxygen + NADH + H+ <=> cis-3-(Carboxy-ethyl)-3,5-cyclo-hexadiene-1,2-diol + NAD+ (R06782, EC 1.14.12.19). Catalysed by 3-phenylpropionate/trans-cinnamate dioxygenase ferredoxin reductase component: BBN63_09150, BBN63_24235, BBN63_26045; 3-phenylpropionate/trans-cinnamate dioxygenase ferredoxin component: BBN63_26970.
* Phenylacetyl-CoA => Phenylacetic acid. Phenylacetyl-CoA + H2O <=> Phenylacetic acid + CoA (R09840, EC 3.1.2.-). Catalysed by acyl-CoA thioesterase: BBN63_33170.
* Phenylpyruvate <=> L-Phenylalanine. L-Phenylalanine + 2-Oxoglutarate <=> Phenylpyruvate + L-Glutamate (R00694, EC 2.6.1.1, 2.6.1.9). Catalysed by aspartate aminotransferase: BBN63_00195, BBN63_13135; histidinol-phosphate aminotransferase: BBN63_17025, BBN63_26325, BBN63_27185.
* Phenylpyruvate => 2-Hydroxyphenylacetate. Phenylpyruvate + Oxygen <=> 2-Hydroxyphenylacetate + CO2 (R01372, EC 1.13.11.27). Catalysed by 4-hydroxyphenylpyruvate dioxygenase: BBN63_22140.
* L-Phenylalanine => 2-Phenylacetamide. L-Phenylalanine + Oxygen <=> 2-Phenylacetamide + CO2 (R00698, EC 1.11.1.21). Catalysed by catalase-peroxidase: BBN63_17710.

## Compounds on the reference map, across all species
Pyruvate; Acetyl-CoA; Succinate; L-Phenylalanine; L-Tyrosine; Acetaldehyde; Succinyl-CoA; Fumarate; Phenylpyruvate; trans-Cinnamate; Benzoyl-CoA; Phenylacetyl-CoA; 2-Hydroxy-2,4-pentadienoate; Phenylacetaldehyde; 4-Hydroxyphenylacetate; 3-(2-Hydroxyphenyl)propanoate; trans-2-Hydroxycinnamate; alpha-Oxo-benzeneacetic acid; 3-Oxoadipyl-CoA; D-Phenylalanine; 2-Phenylacetamide; 2-Hydroxy-3-phenylpropenoate; N-Acetyl-L-phenylalanine; 4-Hydroxy-2-oxopentanoate; 3-(2,3-Dihydroxyphenyl)propanoate; Phenylacetylglutamine; 2-Hydroxy-6-oxonona-2,4-diene-1,9-dioate; Phenethylamine; 3-Hydroxyphenylacetate; Phenylacetylglycine; Phenyllactate; Phenylpropanoate; 2-Hydroxyphenylacetate; Phenylethyl alcohol; 2,6-Dihydroxyphenylacetate; Phenylacetic acid; 3-(3-Hydroxyphenyl)propanoic acid; cis-3-(Carboxy-ethyl)-3,5-cyclo-hexadiene-1,2-diol; trans-3-Hydroxycinnamate; cis-3-(3-Carboxyethenyl)-3,5-cyclohexadiene-1,2-diol; trans-2,3-Dihydroxycinnamate; 2-Hydroxy-6-ketononatrienedioate; 5-Carboxy-2-pentenoyl-CoA; (3S)-3-Hydroxyadipyl-CoA; Phenylglyoxylyl-CoA; 3-Oxo-5,6-dehydrosuberyl-CoA; 3-Oxo-5,6-dehydrosuberyl-CoA semialdehyde; 2-Oxepin-2(3H)-ylideneacetyl-CoA; 2-(1,2-Epoxy-1,2-dihydrophenyl)acetyl-CoA

## Related pathways
* Glycolysis / Gluconeogenesis; Citrate cycle (TCA cycle); Tyrosine metabolism; Benzoate degradation; Phenylalanine, tyrosine and tryptophan biosynthesis; Styrene degradation
